L-histidine degradation into L-glutamate in Peribacillus simplex

Class: Amino-acid degradation. Proteins placed by automatic annotation (unreviewed entries).

Sub-pathway: N-formimidoyl-L-glutamate from L-histidine
Step 1 of 3: histidine ammonia-lyase (EC 4.3.1.3). Genes: AS888_16585 (A0A109N0G4), hutH (AS888_03655, A0A125QSM0)
  L-histidine = trans-urocanate + NH4(+) [RHEA:21232]
Step 2 of 3: urocanate hydratase (EC 4.2.1.49). Genes: hutU (AS888_16605, A0A120GQF0)
  4-imidazolone-5-propanoate = trans-urocanate + H2O [RHEA:13101]
Step 3 of 3: imidazolonepropionase (EC 3.5.2.7). Genes: hutI (AS888_16600, A0A120GQE9)
  4-imidazolone-5-propanoate + H2O = N-formimidoyl-L-glutamate [RHEA:23660]

Sub-pathway: L-glutamate from N-formimidoyl-L-glutamate (hydrolase route)
Step 1 of 1: formimidoylglutamase (EC 3.5.3.8). Genes: hutG (AS888_16540, A0A120GQE5)
  N-formimidoyl-L-glutamate + H2O = formamide + L-glutamate [RHEA:22492]
